A KEGG organism pathway
Organism: Monodelphis domestica (gray short-tailed opossum) (Eukaryotes > Animals > Mammals > Didelphimorphia)
The steps and any description are KEGG's general ones. This genome's genes are matched to them by orthology.

Interactions and regulation (reference wiring, genes placed by orthology):
  Key: -> activation, -| inhibition, => induced expression, =| repressed expression, --- binding, -+- dissociation, ..> indirect effect, -/- lost interaction, ... state change.
  MYC => CCND2
  HRAS group (HRAS, KRAS, NRAS, 100022523 [NRAS]) -> MAP2K1/MAP2K2
  MAP2K1/MAP2K2 -> MAPK3/MAPK1
  CALR/100019508 [CALR] -> Calcium cation (indirect effect)
  Calcium cation -> PPP3CB group (PPP3CB, PPP3CA, PPP3CC, PPP3R1)
  PPP3CB group -> NFATC3 group (NFATC3, NFATC1, NFATC4, NFAT5, NFATC2) (dephosphorylation)
  NFATC3 group => IL2
  CANX -> Calcium cation (indirect effect)
  IL2RB/IL2RG -> JAK1/JAK3
  JAK1/JAK3 -> STAT5A/STAT5B (phosphorylation)
  STAT5A/STAT5B => IL2
  B2M --- MHC-I group (MHC-I, Mhc-1, MODO-UM, MODO-UE, MODO-UJ, MODO-UI, Modo-UA, MODO-UK, MHC-1, MODO-UG, MODO-UB, MODO-UC, Modo-UT5, Modo-UT6, 103093835 [MHC1], Modo-UT9, Modo-UT10, 103094634 [MHC1], 103095253 [MHC1], Modo-UT15, 103103471 [MHC1], 103106169 [MHC1], Modo-UT3, 107651120 [MHC1], 107651418 [MHC1])
  FDPS -> HRAS group (indirect effect)
  CDKN2B -| CCND1/CCND2/CCND3
  CCND1/CCND2/CCND3 phosphorylates RB1
  RB1 -+- E2F1/E2F2/E2F3
  MAD1L1 -> the complex of BUB1B + MAD2L1 + BUB3
  BUB1B -| JUN
  JUN => MMP7
  ANAPC1 group (ANAPC1, ANAPC2, CDC27, ANAPC4, ANAPC5, CDC16, ANAPC7, CDC23, ANAPC10, ANAPC11, ANAPC13, ANAPC15, ANAPC16) -| PTTG1; CCNB2 (ubiquitination)
  PTTG1 -| ESPL1
  ATM/ATR -> CHEK1/CHEK2 (phosphorylation)
  CHEK1/CHEK2 -> TP53 (phosphorylation)
  TP53 => CDKN1A
  CDKN1A -| CCNA2 group (CCNA2, CCNA1, CCNE1, CCNE2, 100030421 [CCNE])
  CCNA2 group phosphorylates RB1
  CDKN2A -| CCND1/CCND2/CCND3
  TNF -> TNFRSF1A
  TNFRSF1A -> MAP3K1; MAP3K3 (indirect effect)
  MAP3K3 -> the complex of IKBKB + IKBKG + CHUK (phosphorylation)
  the complex of IKBKB + IKBKG + CHUK phosphorylates NFKBIA
  NFKBIA -+- NFKB1/RELA
  NFKB1/RELA => IL2; IL2RA; IL15; IL15RA; IL6; CSF2; LTA; BCL2L1; XIAP
  MAP3K1 -> MAP2K4 (phosphorylation)
  MAP2K4 -> MAPK9/MAPK10 (phosphorylation)
  MAPK9/MAPK10 -> JUN (phosphorylation)
  IL1R1/IL1R2 -> MAP3K3 (indirect effect)
  TRB/100617727 [TRBV] -> MAP3K3 (indirect effect)
  PIK3R5 group (PIK3R5, PIK3R1, PIK3R2, PIK3R3, PIK3CA, PIK3CB, PIK3CD) -> Phosphatidylinositol-3,4,5-trisphosphate
  Phosphatidylinositol-3,4,5-trisphosphate -> AKT2/AKT1/AKT3
  AKT2/AKT1/AKT3 -> JUN; the complex of IKBKB + IKBKG + CHUK (indirect effect)
  DLG1 -> PTEN
  PTEN -| Phosphatidylinositol-3,4,5-trisphosphate
  CD3D/CD3E/CD3G -> MAP3K3 (indirect effect)
  LTBR -> MAP3K14 (indirect effect)
  MAP3K14 -> CHUK (phosphorylation)
  CHUK -> RELB/NFKB2
  RELB/NFKB2 => IL2; IL2RA; IL15; IL15RA; IL6; CSF2; LTA; BCL2L1; XIAP
  CD40 -> MAP3K14 (indirect effect)
  IKBKG -> CHUK
  TGFB1/TGFB2/TGFB3 -> TGFBR1/TGFBR2
  TGFBR1/TGFBR2 -> SMAD2/SMAD3 (phosphorylation)
  ADCY1 group (ADCY1, ADCY2, ADCY3, ADCY4, ADCY5, ADCY7, ADCY8, ADCY9) -> 3',5'-Cyclic AMP
  3',5'-Cyclic AMP -> PRKACB/PRKACA/100032298 [PKA]
  PRKACB/PRKACA/100032298 [PKA] -> CREB1 group (CREB1, CREB3L1, CREB3L2, CREB3L4, CREB3L3, CREB3, ATF2, ATF4, CREB5, ATF6B) (phosphorylation)
  CREB1 group => CCND1
  NFYB => 100024589 [MHC2] group (100024589 [MHC2], 100025909 [MHC2], 100025932 [MHC2], 100025990 [MHC2], 100026007 [MHC2], 100026088 [MHC2], 100026112 [MHC2], 100026254 [MHC2], 100026367 [MHC2], 100026558 [MHC2], 100026858 [MHC2], 100026891 [MHC2], 107651119 [MHC2], MODO-DAB1)
  the complex of SRF + ELK4 group (ELK4, ELK1, SPI1, ETS1, ETS2) => FOS; EGR1; FOSL1; EGR2
  TCF3 => POLB; LCK; BAX; CDKN2C
  MYC => TERT

Genes:
  FDPS (100021214): farnesyl pyrophosphate synthase-like [K00787; EC 2.5.1.1, 2.5.1.10]
  PIK3CA (100010412): phosphatidylinositol-4,5-bisphosphate 3-kinase catalytic subunit alpha [K00922; EC 2.7.1.153]
  PIK3CB (100017332): phosphatidylinositol-4,5-bisphosphate 3-kinase catalytic subunit beta [K00922; EC 2.7.1.153]
  PIK3CD (100024769): phosphatidylinositol-4,5-bisphosphate 3-kinase catalytic subunit delta [K00922; EC 2.7.1.153]
  PTEN (100013036): phosphatase and tensin homolog [K01110; EC 3.1.3.16, 3.1.3.48, 3.1.3.67]
  MMP7 (100012296): matrix metallopeptidase 7 [K01397; EC 3.4.24.23]
  BAX (100030412): BCL2 associated X, apoptosis regulator [K02159]
  BUB3 (100019351): BUB3, mitotic checkpoint protein [K02180]
  CHEK1 (100016170): checkpoint kinase 1 [K02216; EC 2.7.11.1]
  POLB (100030148): DNA polymerase beta [K02330; EC 2.7.7.7, 4.2.99.-]
  ESPL1 (100032809): extra spindle pole bodies like 1, separase [K02365; EC 3.4.22.49]
  MAD2L1 (100018245): MAD2 mitotic arrest deficient-like 1 (yeast) [K02537]
  NFKB1 (100014446): nuclear factor kappa [K02580]
  PIK3R5 (100012464): phosphoinositide-3-kinase regulatory subunit 5 [K02649]
  PIK3R1 (100019317): phosphoinositide-3-kinase regulatory subunit 1 [K02649]
  PIK3R2 (100032726): phosphoinositide-3-kinase regulatory subunit 2 [K02649]
  PIK3R3 (100616957): phosphoinositide-3-kinase regulatory subunit 3 [K02649]
  ETS1 (100016808): ETS proto-oncogene 1, transcription factor [K02678]
  HRAS (100032921): HRas proto-oncogene, GTPase [K02833]
  TBPL2 (100025773): TATA-box binding protein like 2 [K03120]
  TBP (100028736): TATA-box binding protein [K03120]
  TBPL1 (100031385): TATA-box binding protein like 1 [K03120]
  TNF (100023069): tumor necrosis factor [K03156]
  TNFRSF1A (103104450): TNF receptor superfamily member 1A [K03158]
  LTBR (100014805): lymphotoxin beta receptor [K03159]
  CD40 (100022240): CD40 molecule [K03160]
  ANAPC1 (100031108): anaphase promoting complex subunit 1 [K03348]
  ANAPC2 (100023440): anaphase promoting complex subunit 2 [K03349]
  CDC27 (100025278): cell division cycle 27 [K03350]
  ANAPC4 (100012855): anaphase promoting complex subunit 4 [K03351]
  ANAPC5 (100015868): anaphase promoting complex subunit 5 [K03352]
  CDC16 (100016016): cell division cycle 16 [K03353]
  ANAPC7 (100020392): anaphase promoting complex subunit 7 [K03354]
  CDC23 (100024960): cell division cycle 23 [K03355]
  ANAPC10 (100019010): anaphase promoting complex subunit 10 [K03357]
  ANAPC11 (100025534): anaphase promoting complex subunit 11 [K03358]
  PRKACB (100011211): protein kinase cAMP-activated catalytic subunit beta [K04345; EC 2.7.11.11]
  PRKACA (100026861): protein kinase cAMP-activated catalytic subunit alpha [K04345; EC 2.7.11.11]
  100032298: cAMP-dependent protein kinase catalytic subunit alpha [K04345; EC 2.7.11.11]
  PPP3CB (100011077): protein phosphatase 3 catalytic subunit beta [K04348; EC 3.1.3.16]
  PPP3CA (100014900): protein phosphatase 3 catalytic subunit alpha [K04348; EC 3.1.3.16]
  PPP3CC (100033104): protein phosphatase 3 catalytic subunit gamma [K04348; EC 3.1.3.16]
  MAP2K1 (100018410): mitogen-activated protein kinase kinase 1 [K04368; EC 2.7.12.2]
  MAP2K2 (100018044): mitogen-activated protein kinase kinase 2 [K04369; EC 2.7.12.2]
  MAPK3 (100012916): mitogen-activated protein kinase 3 [K04371; EC 2.7.11.24]
  MAPK1 (100028096): mitogen-activated protein kinase 1 [K04371; EC 2.7.11.24]
  ATF4 (100012224): activating transcription factor 4 [K04374]
  ELK1 (100617037): ELK1, ETS transcription factor [K04375]
  ELK4 (100014281): ELK4, ETS transcription factor [K04376]
  MYC (100032344): v-myc avian myelocytomatosis viral oncogene homolog [K04377]
  SRF (100011123): serum response factor [K04378]
  FOS (100018285): Fos proto-oncogene, AP-1 transcription factor subunit [K04379]
  IL1R1 (100017751): interleukin 1 receptor type 1 [K04386]
  IL1R2 (100017640): interleukin 1 receptor type 2 [K04387]
  TGFBR2 (100031897): transforming growth factor beta receptor 2 [K04388; EC 2.7.11.30]
  MAP3K1 (100032065): mitogen-activated protein kinase kinase kinase 1 [K04416; EC 2.7.11.25]
  MAP3K3 (100025970): mitogen-activated protein kinase kinase kinase 3 [K04421; EC 2.7.11.25]
  MAP2K4 (100019828): mitogen-activated protein kinase kinase 4 [K04430; EC 2.7.12.2]
  MAPK9 (100028089): mitogen-activated protein kinase 9 [K04440; EC 2.7.11.24]
  MAPK10 (100618895): mitogen-activated protein kinase 10 [K04440; EC 2.7.11.24]
  NFATC3 (100021991): nuclear factor of activated T-cells 3 [K04446, K17333]
  NFATC1 (100023153): nuclear factor of activated T-cells 1 [K04446]
  NFATC4 (100025432): nuclear factor of activated T-cells 4 [K04446, K17334]
  NFAT5 (100028106): nuclear factor of activated T-cells 5, tonicity-responsive [K04446]
  JUN (100018774): Jun proto-oncogene, AP-1 transcription factor subunit [K04448]
  ATF2 (100025939): activating transcription factor 2 [K04450]
  TP53 (497248): tumor protein p53 [K04451]
  AKT2 (100014564): AKT serine/threonine kinase 2 [K04456; EC 2.7.11.1]
  AKT1 (100019947): AKT serine/threonine kinase 1 [K04456; EC 2.7.11.1]
  AKT3 (100027373): AKT serine/threonine kinase 3 [K04456; EC 2.7.11.1]
  MAP3K14 (100020668): mitogen-activated protein kinase kinase kinase 14 [K04466; EC 2.7.11.25]
  CHUK (100027952): conserved helix-loop-helix ubiquitous kinase [K04467; EC 2.7.11.10]
  NFKB2 (100029209): nuclear factor kappa [K04469]
  CREBBP (100013876): CREB binding protein [K04498; EC 2.3.1.48]
  EP300 (100028102): E1A binding protein p300 [K04498; EC 2.3.1.48]
  SMAD2 (100014493): SMAD family member 2 [K04500]
  SMAD3 (100018703): SMAD family member 3 [K04500, K23605]
  SMAD4 (100010143): SMAD family member 4 [K04501]
  FOSL1 (100616977): FOS like 1, AP-1 transcription factor subunit [K04502]
  CCND1 (100013257): cyclin D1 [K04503]
  BCL2L1 (100010654): BCL2 like 1 [K04570]
  TGFBR1 (100011507): transforming growth factor beta receptor 1 [K04674; EC 2.7.11.30]
  CDKN2B (100021947): cyclin dependent kinase inhibitor 2B [K04685]
  XIAP (100016651): X-linked inhibitor of apoptosis [K04725; EC 2.3.2.27]
  ATM (100026797): ATM serine/threonine kinase [K04728; EC 2.7.11.1]
  NFKBIA (100011769): NFKB inhibitor alpha [K04734]
  RELA (100030053): RELA proto-oncogene, NF-kB subunit [K04735]
  IL2RA (103093188): interleukin 2 receptor subunit alpha [K05068]
  IL2RB (100025393): interleukin 2 receptor subunit beta [K05069]
  IL2RG (100619507): interleukin 2 receptor subunit gamma [K05070]
  IL15RA (103092906): interleukin 15 receptor subunit alpha [K05074]
  IL6 (103104339): interleukin 6 [K05405]
  CSF2 (103094208): colony stimulating factor 2 [K05427]
  IL2 (100619184): interleukin 2 [K05429]
  IL15 (103092205): interleukin 15 [K05433]
  LTA (100023043): lymphotoxin alpha [K05468]
  ITGAL (100017790): integrin subunit alpha L [K05718]
  TSPO (100015967): translocator protein [K05770]
  TSPO2 (100030011): translocator protein 2 [K05770]
  LCK (100025680): LCK proto-oncogene, Src family tyrosine kinase [K05856; EC 2.7.10.2]
  VDAC1 (100014869): voltage dependent anion channel 1 [K05862]
  SLC25A6 (100010363): solute carrier family 25 member 6 [K05863]
  100010487: ADP/ATP translocase 3 [K05863]
  SLC25A31 (100010639): solute carrier family 25 member 31 [K05863]
  SLC25A4 (100011987): solute carrier family 25 member 4 [K05863]
  100018337: ADP/ATP translocase 3-like [K05863]
  100030680: ADP/ATP translocase 3 [K05863]
  100031958: ADP/ATP translocase 3 [K05863]
  CREB1 (100014049): cAMP responsive element binding protein 1 [K05870]
  KAT2A (100012508): lysine acetyltransferase 2A [K06062; EC 2.3.1.48]
  KAT2B (100031193): lysine acetyltransferase 2B [K06062; EC 2.3.1.48]
  PPP3R1 (100033302): protein phosphatase 3 regulatory subunit B, alpha [K06268]
  TLN2 (100016699): talin 2 [K06271]
  TLN1 (100028083): talin 1 [K06271]
  CD3D (100031472): CD3d molecule [K06450]
  CD3E (100031478): CD3e molecule [K06451]
  CD3G (100031464): CD3g molecule [K06452]
  CD4 (100016045): CD4 molecule [K06454]
  ITGB2 (100024596): integrin subunit beta 2 [K06464]
  RB1 (100022630): RB transcriptional corepressor 1 [K06618]
  E2F3 (100017977): E2F transcription factor 3 [K06620]
  CDKN2A (554242): cyclin-dependent kinase inhibitor 2A [K06621]
  CDKN2C (100020812): cyclin dependent kinase inhibitor 2C [K06622]
  CDKN1A (100029103): cyclin dependent kinase inhibitor 1A [K06625]
  CCNE1 (100014623): cyclin E1 [K06626]
  CCNE2 (100022654): cyclin E2 [K06626]
  100030421: G1/S-specific cyclin-E2-like [K06626]
  CCNA2 (100017104): cyclin A2 [K06627]
  CCNA1 (100027136): cyclin A1 [K06627]
  PTTG1 (100030438): pituitary tumor-transforming 1 [K06635]
  BUB1B (100031856): mitotic checkpoint serine/threonine-protein kinase BUB1 beta [K06637; EC 2.7.11.1]
  ATR (100019691): ATR serine/threonine kinase [K06640; EC 2.7.11.1]
  CHEK2 (100030584): checkpoint kinase 2 [K06641; EC 2.7.11.1]
  MAD1L1 (100029239): MAD1 mitotic arrest deficient like 1 [K06679]
  NRP1 (100018257): neuropilin 1 [K06724]
  MHC-I (100009719): BOLA class I histocompatibility antigen, alpha chain BL3-7 [K06751]
  Mhc-1 (100024719): BOLA class I histocompatibility antigen, alpha chain BL3-7-like [K06751]
  MODO-UM (100026156): MHC class I antigen [K06751]
  MODO-UE (100026178): MHC class I antigen [K06751]
  MODO-UJ (100026665): MHC class I antigen [K06751]
  MODO-UI (100026781): MHC class I antigen [K06751]
  Modo-UA (100026802): patr class I histocompatibility antigen, A-5 alpha chain [K06751]
  MODO-UK (100026822): HLA class I histocompatibility antigen, A-69 alpha chain-like [K06751]
  Modo-UT5 (103092123): class I histocompatibility antigen, F10 alpha chain-like [K06751]
  Modo-UT6 (103092429): zinc-alpha-2-glycoprotein-like [K06751]
  103093835: class I histocompatibility antigen, Gogo-OKO alpha chain-like [K06751]
  Modo-UT9 (103093918): zinc-alpha-2-glycoprotein-like [K06751]
  Modo-UT10 (103094094): zinc-alpha-2-glycoprotein-like [K06751]
  103094634: major histocompatibility complex class I-related gene protein-like [K06751]
  103095253: zinc-alpha-2-glycoprotein-like [K06751]
  Modo-UT15 (103096009): zinc-alpha-2-glycoprotein-like [K06751]
  103103471: BOLA class I histocompatibility antigen, alpha chain BL3-7-like [K06751]
  103106169: uncharacterized LOC103106169 [K06751]
  Modo-UT3 (103106351): H-2 class I histocompatibility antigen, alpha chain-like [K06751]
  107651120: RT1 class I histocompatibility antigen, AA alpha chain-like [K06751]
  107651418: mamu class I histocompatibility antigen, alpha chain F-like [K06751]
  MHC-1 (751097): major histocompatibility complex class I [K06751]
  MODO-UG (780946): MHC class I antigen [K06751]
  MODO-UB (790902): MHC class I antigen [K06751]
  MODO-UC (790903): MHC class I antigen [K06751]
  100024589: rano class II histocompatibility antigen, A beta chain-like [K06752]
  100025909: H-2 class II histocompatibility antigen, E-S beta chain-like [K06752]
  100025932: RLA class II histocompatibility antigen, DP alpha-1 chain-like [K06752]
  100025990: mamu class II histocompatibility antigen, DR alpha chain-like [K06752]
  100026007: H-2 class II histocompatibility antigen, A-R alpha chain-like [K06752]
  100026088: DLA class II histocompatibility antigen, DR-1 beta chain-like [K06752]
  100026112: H-2 class II histocompatibility antigen, A-U alpha chain-like [K06752]
  100026254: H-2 class II histocompatibility antigen, A-R alpha chain-like [K06752]
  100026367: H-2 class II histocompatibility antigen, A-R alpha chain-like [K06752]
  100026558: H-2 class II histocompatibility antigen, A-R alpha chain-like [K06752]
  100026858: HLA class II histocompatibility antigen, DM beta chain [K06752]
  100026891: HLA class II histocompatibility antigen, DM alpha chain [K06752]
  107651119: boLa class II histocompatibility antigen, DQB*0101 beta chain-like [K06752]
  MODO-DAB1 (554228): MHC class II beta chain [K06752]
  IKBKB (100033031): inhibitor of nuclear factor kappa [K07209; EC 2.7.11.10]
  IKBKG (100022918): inhibitor of nuclear factor kappa [K07210]
  SLC2A1 (100026702): solute carrier family 2 member 1 [K07299]
  KRAS (554186): KRAS proto-oncogene, GTPase [K07827]
  100022523: GTPase NRas-like [K07828]
  NRAS (554197): neuroblastoma RAS viral oncogene homolog [K07828]
  RAN (100020008): RAN, member RAS oncogene family [K07936]
  ADCY1 (100030463): adenylate cyclase 1 [K08041; EC 4.6.1.1]
  ADCY2 (100013164): adenylate cyclase 2 [K08042; EC 4.6.1.1]
  ADCY3 (100025332): adenylate cyclase 3 [K08043; EC 4.6.1.1]
  ADCY4 (100030872): adenylate cyclase 4 [K08044; EC 4.6.1.1]
  ADCY5 (100019274): adenylate cyclase 5 [K08045; EC 4.6.1.1]
  ADCY7 (100013823): adenylate cyclase 7 [K08047; EC 4.6.1.1]
  ADCY8 (100026554): adenylate cyclase 8 [K08048; EC 4.6.1.1]
  ADCY9 (100013831): adenylate cyclase 9 [K08049; EC 4.6.1.1]
  CANX (100028218): calnexin [K08054]
  B2M (554191): beta-2-microglobulin [K08055]
  100019508: calreticulin-like [K08057]
  CALR (100027415): calreticulin [K08057]
  NFYB (100021980): nuclear transcription factor Y subunit beta [K08065]
  TRRAP (100020834): transformation/transcription domain associated protein [K08874]
  CREB5 (100032634): cAMP responsive element binding protein 5 [K09047]
  CREB3L1 (100015046): cAMP responsive element binding protein 3 like 1 [K09048]
  CREB3L2 (100017208): cAMP responsive element binding protein 3 like 2 [K09048]
  CREB3L4 (100020067): cAMP responsive element binding protein 3 like 4 [K09048]
  CREB3L3 (100022547): cAMP responsive element binding protein 3 like 3 [K09048]
  CREB3 (103104366): cAMP responsive element binding protein 3 [K09048]
  ATF6B (100025603): activating transcription factor 6 beta [K09049]
  TCF3 (100017411): transcription factor 3 [K09063]
  EGR1 (100618969): early growth response 1 [K09203]
  RELB (100618518): RELB proto-oncogene, NF-kB subunit [K09253]
  MSX1 (100013755): msh homeobox 1 [K09341]
  MSX2 (100026817): msh homeobox 2 [K09341]
  100027987: homeobox protein MSH-C-like [K09341]
  E2F2 (100009746): E2F transcription factor 2 [K09389]
  SPI1 (100016353): Spi-1 proto-oncogene [K09438]
  CCND2 (100016259): cyclin D2 [K10151]
  CCND3 (100027538): cyclin D3 [K10152]
  TRB (100010040): T-cell receptor beta-2 chain [K10785]
  100617727: T-cell receptor beta-2 chain [K10785]
  TERT (103104146): telomerase reverse transcriptase [K11126; EC 2.7.7.49]
  JAK1 (100031307): Janus kinase 1 [K11217; EC 2.7.10.2]
  JAK3 (100010720): Janus kinase 3 [K11218; EC 2.7.10.2]
  STAT5A (100012174): signal transducer and activator of transcription 5A [K11223]
  STAT5B (100011470): signal transducer and activator of transcription 5B [K11224]
  KAT5 (100016743): lysine acetyltransferase 5 [K11304; EC 2.3.1.48]
  DLG1 (100017371): discs large MAGUK scaffold protein 1 [K12076]
  ANAPC13 (100016215): anaphase promoting complex subunit 13 [K12456]
  EGR2 (100017006): early growth response 2 [K12496]
  TGFB1 (100019183): transforming growth factor beta 1 [K13375]
  TGFB2 (100017548): transforming growth factor beta 2 [K13376]
  TGFB3 (100017937): transforming growth factor beta 3 [K13377]
  XPO1 (100031924): exportin 1 [K14290]
  VDAC2 (100012461): voltage dependent anion channel 2 [K15040]
  VDAC3 (100030164): voltage dependent anion channel 3 [K15041]
  RANBP3 (100025404): Ran-binding protein 3 [K15304]
  VAC14 (100024678): vacuole morphology and inheritance protein 14 [K15305]
  GPS2 (100015181): G protein pathway suppressor 2 [K15307]
  ZFP36 (100014361): ZFP36 ring finger protein [K15308]
  CRTC1 (100012734): CREB regulated transcription coactivator 1 [K15309]
  CRTC2 (100019951): CREB regulated transcription coactivator 2 [K16333]
  CRTC3 (100013995): CREB-regulated transcription coactivator 3 [K16334]
  NFATC2 (100028435): nuclear factor of activated T-cells 2 [K17332]
  E2F1 (100032280): E2F transcription factor 1 [K17454]
  CCNB2 (100019727): cyclin B2 [K21770]
  ETS2 (100011477): ETS proto-oncogene 2, transcription factor [K21932]
  ANAPC15 (100013043): anaphase promoting complex subunit 15 [K25228]
  ANAPC16 (100009794): anaphase promoting complex subunit 16 [K25229]

Name of this pathway: Human T-cell leukemia virus 1 infection - Monodelphis domestica (gray short-tailed opossum)
KEGG pathway mdo05166
Class: Human Diseases > Infectious disease: viral
